One subsystem of AGORA2 Parvimonas micra ATCC 33270, a genome-scale metabolic model of Parvimonas micra ATCC 33270, version 2.01: 3 reactions and 2 genes.
Reactions are grouped by the subsystem they have in other AGORA2 strains.

reaction | equation | compartment | EC | gene rule | PMID
GTP diphosphokinase | ATP + GTP → AMP + Guanosine 3-diphosphate 5-triphosphate + H+ | cytoplasm | 2.7.6.5 | 411465.1.peg.1399 | -
Riboflavin Kinase | ATP + Riboflavin → ADP + FMN + H+ | cytoplasm | 2.7.1.26 | 411465.1.283_17_19.peg | -
FMN Adenylyltransferase | ATP + FMN + H+ → FAD + Diphosphate | cytoplasm | 2.7.7.2 | 411465.1.283_17_19.peg | -

Subsystem: Vitamin B2 metabolism